Protein biosynthesis > translation termination > ribosome recycling factor (RLI/ABCE)
Aquilegia oxysepala, MapMan bin assignment (PLAZA 5.0)

Identifier: 17.6.1
Parent bin: Protein biosynthesis > translation termination

Genes assigned to this bin (2):
- Aqoxy1G04048
- Aqoxy7G00895
